Organism: Arachidicoccus rhizosphaerae. Proteins placed by automatic annotation (unreviewed entries).

Sub-pathway: 3-deoxy-D-manno-octulosonate from D-ribulose 5-phosphate
Step 2 of 3: 3-deoxy-8-phosphooctulonate synthase (EC 2.5.1.55). Genes: SAMN05192529_12237 (A0A1H4BKL2)
  D-arabinose 5-phosphate + phosphoenolpyruvate + H2O = 3-deoxy-alpha-D-manno-2-octulosonate-8-phosphate + phosphate [RHEA:14053]

Pathway: 3-deoxy-D-manno-octulosonate biosynthesis (carbohydrate biosynthesis) in Arachidicoccus rhizosphaerae.
